Isoleucine biosynthesis from threonine

Organism: Panicum hallii var. hallii ("HAL2")
Source: Plant Reactome R-PHH-1119460; GO: L-isoleucine biosynthetic process (GO:1901705)

Inferred computationally, by protein orthology, from the curated rice pathway; names of forms and residue numbers follow that pathway's proteins.

Part of: Amino acid biosynthesis

Steps in order:

Step 1. threonine ammonia-lyase
Reaction: L-Thr → 2OBUTA + NH3
Compartment: cytosol
Catalysed by: GQ55_9G112900, threonine deaminase activity (EC 4.3.1.19)
Where:
  L-Thr = L-threonine zwitterion
  2OBUTA = 2-oxobutanoate
Leads to: step 2

Step 2. acetolactate synthase
Reaction: 2OBUTA + PYR → 2-aceto-2-hydroxy-butyrate + CO2
Compartment: cytosol
Catalysed by: acetolactate synthase, acetolactate synthase activity (EC 2.2.1.6)
Where:
  PYR = pyruvate
  2-aceto-2-hydroxy-butyrate = (S)-2-acetyl-2-hydroxybutanoic acid
  acetolactate synthase = any of GQ55_1G293700, GQ55_1G236800, GQ55_1G259300, GQ55_2G485300, GQ55_9G093300, GQ55_5G487600, GQ55_9G511400, GQ55_3G235100
Leads to: step 3

Step 3. ketol-acid reductoisomerase
Reaction: 2-aceto-2-hydroxy-butyrate + NADPH + H+ → 2,3-dihydroxy-3-methylvalerate + NADP+
Compartment: cytosol
Catalysed by: ketol-acid reductoisomerase, ketol-acid reductoisomerase activity (EC 1.1.1.86)
Where:
  2,3-dihydroxy-3-methylvalerate = (2R,3R)-2,3-dihydroxy-3-methylpentanoic acid
  ketol-acid reductoisomerase = any of GQ55_3G162800, GQ55_5G222500
Leads to: step 4

Step 4. dihydroxy-acid dehydratase
Reaction: 2,3-dihydroxy-3-methylvalerate → 2-keto-3-methyl-valerate + H2O
Compartment: cytosol
Catalysed by: GQ55_6G290800, dihydroxy-acid dehydratase activity (EC 4.2.1.9)
Where:
  2-keto-3-methyl-valerate = (S)-3-methyl-2-oxovaleric acid
Leads to: step 5

Step 5. branched-chain amino acid aminotransferase
Reaction: 2-keto-3-methyl-valerate + L-Glu → L-Ile + 2OG
Compartment: cytosol
Catalysed by: branched-chain-amino-acid transaminase, branched-chain-amino-acid:2-oxoglutarate transaminase activity (EC 2.6.1.42)
Where:
  L-Glu = L-glutamate(1-)
  L-Ile = L-isoleucine zwitterion
  2OG = 2-oxoglutarate(2-)
  branched-chain-amino-acid transaminase = any of GQ55_9G409000, GQ55_7G243000, GQ55_9G649400

Genes (15): GQ55_1G236800, GQ55_1G259300, GQ55_1G293700, GQ55_2G485300, GQ55_3G162800, GQ55_3G235100, GQ55_5G222500, GQ55_5G487600, GQ55_6G290800, GQ55_7G243000, GQ55_9G093300, GQ55_9G112900, GQ55_9G409000, GQ55_9G511400, GQ55_9G649400